Organism: Nostoc punctiforme PCC 73102 ATCC 29133, genome GCF_000020025.1 (Cyanobacteriota); 3 of 3 orthologous groups of one pathway present.

- ThrB, Homoserine kinase (COG0083; EC 2.7.1.39): NPUN_RS11540 (WP_012408880.1, 304 aa)
- SrkA, Homoserine kinase (COG2334; EC 2.7.1.39): NPUN_RS07240 (WP_012408150.1, 372 aa)
- ThrC, Threonine synthase (COG0498; EC 4.2.3.1): NPUN_RS03760 (WP_012407520.1, 363 aa), NPUN_RS03905 (WP_012407541.1, 436 aa)

Pathway or system: Threonine biosynthesis.
